Trehalose biosynthesis in Acetobacter oryzoeni

Class: Glycan biosynthesis. Proteins placed by automatic annotation (unreviewed entries).

Member: trehalose-phosphatase (EC 3.1.3.12). Genes: otsB (EOV40_001235, A0A5B9GEC5)
  alpha,alpha-trehalose 6-phosphate + H2O = alpha,alpha-trehalose + phosphate [RHEA:23420]
Other members. Genes: treZ (EOV40_009595, A0A5B9GK90)
